Hexose metabolism in Kushneria indalinina DSM 14324

Class: Carbohydrate metabolism. Proteins placed by automatic annotation (unreviewed entries).

Member: aldose 1-epimerase (EC 5.1.3.3). Genes: C8D72_2024 (A0A3D9DXV7), C8D72_0158 (A0A3D9DYT2)
  alpha-D-glucose = beta-D-glucose [RHEA:10264]
